# Bacterial secretion system - Sinorhizobium sojae
KEGG pathway esj03070
Organism: Sinorhizobium sojae (Prokaryotes > Bacteria > Alphaproteobacteria > Sinorhizobium)
Derived from the reference map by orthology, which does not show that the pathway is active here.
Class: Environmental Information Processing > Membrane transport

Gram-negative bacteria secrete a wide range of proteins whose functions include biogenesis of organelles, such as pilli and flagella, nutrient acquisition, virulence, and efflux of drugs and other toxins. Six distinct secretion systems have been shown to mediate protein export through the inner and outer membranes of Gram-negative bacteria. These pathways are highly conserved throughout the Gram-negative bacterial species. In Gram-positive bacteria, secreted proteins are commonly translocated across the single membrane by the Sec pathway or the two-arginine (Tat) pathway.

Genes
SJ05684_c13580: Type I secretion outer membrane protein, TolC precursor [K12340]
SJ05684_b49450: HlyD family secretion protein [K11003]
SJ05684_b49460: putative secretion ATP-binding protein [K11004]
SJ05684_a40690: Type III secretion bridge between inner and outermembrane lipoprotein (YscJ,HrcJ,EscJ, PscJ) [K03222]
SJ05684_b48950: Type III secretion bridge between inner and outermembrane lipoprotein (YscJ,HrcJ,EscJ, PscJ) [K03222]
SJ05684_b47480: Type III secretion bridge between inner and outermembrane lipoprotein (YscJ,HrcJ,EscJ, PscJ) [K03222]
SJ05684_a40620: Type III secretion inner membrane protein [K03226]
SJ05684_b49010: Type III secretion inner membrane protein [K03226]
SJ05684_b47530: Flagellar biosynthesis protein FliP [K03226]
SJ05684_a40610: Type III secretion inner membrane protein [K03227]
SJ05684_b49020: Flagellar biosynthesis protein FliQ [K03227]
SJ05684_a40600: Type III secretion inner membrane protein [K03228]
SJ05684_b49030: Type III secretion inner membrane protein [K03228]
SJ05684_b47550: Type III secretion inner membrane protein [K03228]
SJ05684_a40590: Type III secretion inner membrane protein [K03229]
SJ05684_b48830: Type III secretion inner membrane protein [K03229]
SJ05684_b47560: Type III secretion inner membrane protein [K03229]
SJ05684_a40560: Type III secretion inner membrane channel protein (LcrD,HrcV,EscV,SsaV) [K03230]
SJ05684_b48870: Flagellar biosynthesis protein FlhA [K03230]
SJ05684_b47750: Flagellar biosynthesis protein FlhA [K03230]
SJ05684_a40670: Flagellum-specific ATP synthase FliI [K03224; EC 7.4.2.8]
SJ05684_b48980: Flagellum-specific ATP synthase FliI [K03224; EC 7.4.2.8]
SJ05684_b47510: Flagellum-specific ATP synthase FliI [K03224; EC 7.4.2.8]
SJ05684_a40630: Type III secretion inner membrane protein [K03225]
SJ05684_b49000: putative translocation protein involved in type-III secretion process [K03225]
SJ05684_b47520: putative translocation protein involved in type-III secretion process [K03225]
SJ05684_b48970: Type III secretion cytoplasmic protein (YscL) [K03223]
SJ05684_b47500: Type III secretion cytoplasmic protein (YscL) [K03223]
SJ05684_c01810: protein-export membrane protein SecD [K12257]
SJ05684_c13880: protein-export membrane protein SecD [K12257]
SJ05684_c11590: Preprotein translocase subunit SecE [K03073]
SJ05684_c12820: Preprotein translocase subunit SecG [K03075]
SJ05684_c11940: Preprotein translocase secY subunit [K03076]
SJ05684_c13870: Preprotein translocase subunit YajC [K03210]
SJ05684_c00750: Inner membrane protein translocase component YidC, long form [K03217]
SJ05684_c26450: protein export cytoplasm protein SecA ATPase RNA helicase [K03070; EC 7.4.2.8]
SJ05684_c32680: Signal recognition particle receptor protein FtsY (alpha subunit) [K03110]
SJ05684_c33740: protein export cytoplasm chaperone protein [K03071]
SJ05684_c32750: Signal recognition particle, subunit Ffh SRP54 [K03106; EC 3.6.5.4]
SJ05684_c13770: Twin-arginine translocation protein TatA [K03116]
SJ05684_c13780: Twin-arginine translocation protein TatB [K03117]
SJ05684_c13790: Twin-arginine translocation protein TatC [K03118]
SJ05684_b57750: VgrG protein [K11904]
SJ05684_b57560: VgrG protein [K11904]
SJ05684_b57640: VgrG protein [K11904]
SJ05684_b57700: VgrG protein [K11904]
